RNA degradation in Lachancea fermentati
Subsystem of ecModel_batch (Yeast-Species-GEMs, ec_Lachancea_fermentati_GEM), a genome-scale metabolic model of Lachancea fermentati. It holds 4 reactions and 6 genes.

1. phosphofructokinase (No1)
   ATP + D-fructose 6-phosphate + 7.7809e-07 prot_A0A1G4M956 => ADP + D-fructose 1,6-bisphosphate + H+  (cytoplasm)
   Genes: PFK1 [A0A1G4M956_LACFM]

2. phosphofructokinase (s7p) (No1)
   ATP + sedoheptulose 7-phosphate + 7.7809e-07 prot_A0A1G4M956 => ADP + H+ + sedoheptulose 1,7-bisphosphate  (cytoplasm)
   Genes: PFK1 [A0A1G4M956_LACFM]

3. enolase, EC 4.2.1.11
   2-phospho-D-glyceric acid => H2O + phosphoenolpyruvate  (cytoplasm)
   Genes: ERR2 [A0A1G4MJD1_LACFM] or ENO1 [YGR254W] or ENO2 [YHR174W] or ERR3 [YMR323W] or ERR1 [YOR393W]

4. enolase (reversible), EC 4.2.1.11
   H2O + phosphoenolpyruvate => 2-phospho-D-glyceric acid  (cytoplasm)
   Genes: ERR2 [A0A1G4MJD1_LACFM] or ENO1 [YGR254W] or ENO2 [YHR174W] or ERR3 [YMR323W] or ERR1 [YOR393W]